Propanoate metabolism - Ilyobacter polytropus
KEGG pathway ipo00640
Organism: Ilyobacter polytropus (Prokaryotes > Bacteria > Fusobacteriota > Ilyobacter)
Projected from a reference pathway through KEGG orthologs, so not all of it need apply to this organism.
Class: Metabolism > Carbohydrate metabolism

Propanoyl-CoA metabolism, propanoyl-CoA => succinyl-CoA (module M00741, partly present)
1) Propanoyl-CoA => (S)-Methylmalonyl-CoA. Reaction R01859. No gene is listed for this step.
2) (S)-Methylmalonyl-CoA <=> (R)-Methylmalonyl-CoA. (R)-Methylmalonyl-CoA <=> (S)-Methylmalonyl-CoA (R02765, EC 5.1.99.1). Catalysed by methylmalonyl-CoA/ethylmalonyl-CoA epimerase: Ilyop_2727.
3) (R)-Methylmalonyl-CoA <=> Succinyl-CoA (R00833, EC 5.4.99.2). Catalysed by methylmalonyl-CoA mutase, N-terminal domain: Ilyop_2730; methylmalonyl-CoA mutase, C-terminal domain: Ilyop_2729.

Further reactions
* Propanoyl-CoA <=> Propenoyl-CoA. Electron-transferring flavoprotein + Propanoyl-CoA <=> Reduced electron-transferring flavoprotein + Propenoyl-CoA (R04432, EC 1.3.8.1). Catalysed by butyryl-CoA dehydrogenase: Ilyop_0278, Ilyop_2110.
* Oxaloacetate + Propanoyl-CoA <=> 2-Methylcitrate. 2-Methylcitrate + CoA <=> Propanoyl-CoA + Oxaloacetate + H2O (R00931, EC 2.3.3.5). Catalysed by 2-methylcitrate synthase: Ilyop_2803.
* (Z)-But-2-ene-1,2,3-tricarboxylate <=> (2S,3R)-3-Hydroxybutane-1,2,3-tricarboxylate. (2S,3R)-3-Hydroxybutane-1,2,3-tricarboxylate <=> (Z)-But-2-ene-1,2,3-tricarboxylate + H2O (R04425, EC 4.2.1.99). Catalysed by aconitate hydratase A / 2-methylisocitrate dehydratase: Ilyop_2099.
* Propanoyl-CoA => 2-Oxobutanoate. 2 Oxidized ferredoxin + 2-Oxobutanoate + CoA <=> 2 Reduced ferredoxin + Propanoyl-CoA + CO2 + 2 H+ (R01199, EC 1.2.7.1). Catalysed by pyruvate ferredoxin oxidoreductase alpha subunit: Ilyop_0106; pyruvate ferredoxin oxidoreductase beta subunit: Ilyop_0107; pyruvate ferredoxin oxidoreductase delta subunit: Ilyop_0105; pyruvate ferredoxin oxidoreductase gamma subunit: Ilyop_0104.
* Propanoyl phosphate <=> Propanoyl-CoA. Propanoyl-CoA + Orthophosphate <=> Propanoyl phosphate + CoA (R00921, EC 2.3.1.8). Catalysed by phosphate acetyltransferase: Ilyop_0541; putative phosphotransacetylase: Ilyop_2354.
* 2-Oxobutanoate <=> Propanoyl-CoA. 2-Oxobutanoate + CoA <=> Propanoyl-CoA + Formate (R06987, EC 2.3.1.54). Catalysed by formate C-acetyltransferase: Ilyop_0152, Ilyop_2179.
* Enzyme N6-(dihydrolipoyl)lysine => Enzyme N6-(lipoyl)lysine. Enzyme N6-(dihydrolipoyl)lysine + NAD+ <=> Enzyme N6-(lipoyl)lysine + NADH + H+ (R07618, EC 1.8.1.4). Catalysed by dihydrolipoyl dehydrogenase: Ilyop_1890.
* Propanoate <=> Propanoyl-CoA. Acetyl-CoA + Propanoate <=> Acetate + Propanoyl-CoA (R00928, EC 2.8.3.1). Catalysed by propionate CoA-transferase: Ilyop_0272.
* Propanoate <=> Propanoyl phosphate. ATP + Propanoate <=> ADP + Propanoyl phosphate (R01353, EC 2.7.2.1). Catalysed by acetate kinase: Ilyop_0542.
* Propenoyl-CoA => Propanoyl-CoA. Propanoyl-CoA + NADP+ <=> Propenoyl-CoA + NADPH + H+ (R00919, EC 1.3.1.-). Catalysed by acrylyl-CoA reductase (NADPH): Ilyop_0353, Ilyop_2502, Ilyop_2913.
* beta-Alanine <=> 3-Oxopropanoate. beta-Alanine + 2-Oxoglutarate <=> 3-Oxopropanoate + L-Glutamate (R00908, EC 2.6.1.19). Catalysed by 4-aminobutyrate aminotransferase / (S)-3-amino-2-methylpropionate transaminase / 5-aminovalerate transaminase: Ilyop_2599.
* Acetyl-CoA => Malonyl-CoA. ATP + Acetyl-CoA + HCO3- <=> ADP + Orthophosphate + Malonyl-CoA (R00742, EC 6.4.1.2). Catalysed by acetyl-CoA carboxylase, biotin carboxylase subunit: Ilyop_1470; acetyl-CoA carboxylase carboxyl transferase subunit alpha: Ilyop_0402; acetyl-CoA carboxylase carboxyl transferase subunit beta: Ilyop_0401; acetyl-CoA carboxylase biotin carboxyl carrier protein: Ilyop_0678, Ilyop_1471.
* Glycerone phosphate => Methylglyoxal. Glycerone phosphate <=> Methylglyoxal + Orthophosphate (R01016, EC 4.2.3.3). Catalysed by methylglyoxal synthase: Ilyop_2798.
* Methylglyoxal => Hydroxyacetone. Methylglyoxal + NADPH + H+ <=> Hydroxyacetone + NADP+ (R02528, EC 1.1.1.-). Catalysed by NADP-dependent alcohol dehydrogenase: Ilyop_0978.
* Hydroxyacetone => Propane-1,2-diol. Propane-1,2-diol + NAD+ <=> Hydroxyacetone + NADH + H+ (R10717, EC 1.1.1.6). Catalysed by glycerol dehydrogenase: Ilyop_1077.
* (S)-Lactaldehyde <=> Methylglyoxal. (S)-Lactaldehyde + NADP+ <=> Methylglyoxal + NADPH + H+ (R02260, EC 1.1.1.283). Catalysed by methylglyoxal/glyoxal reductase: Ilyop_0305.
* (S)-Lactaldehyde <=> Methylglyoxal. (S)-Lactaldehyde + NAD+ <=> Methylglyoxal + NADH + H+ (R10715, EC 1.1.1.6). Catalysed by glycerol dehydrogenase: Ilyop_1077.
* Propane-1,2-diol => Propanal. Propane-1,2-diol <=> Propanal + H2O (R02376, EC 4.2.1.28). Catalysed by propanediol dehydratase large subunit: Ilyop_2347; propanediol dehydratase medium subunit: Ilyop_2348; propanediol dehydratase small subunit: Ilyop_2349.
* Propanal => Propane-1-ol. Propane-1-ol + NAD+ <=> Propanal + NADH + H+ (R02377, EC 1.1.1.202). Catalysed by 1,3-propanediol dehydrogenase: Ilyop_1297.
* Propanal => Propanoyl-CoA. Propanal + NAD+ + CoA <=> Propanoyl-CoA + NADH + H+ (R09097, EC 1.2.1.87). Catalysed by propionaldehyde dehydrogenase: Ilyop_2358.
* (S)-Lactate <=> Lactoyl-CoA. Lactoyl-CoA + Propanoate <=> (S)-Lactate + Propanoyl-CoA (R01449, EC 2.8.3.1). Catalysed by propionate CoA-transferase: Ilyop_0272.
